# Pyrimidine metabolism - Burkholderia mayonis
KEGG pathway buu00240
Organism: Burkholderia mayonis (Prokaryotes > Bacteria > Betaproteobacteria > Burkholderia)
Projected from a reference pathway through KEGG orthologs, so not all of it need apply to this organism.
Class: Metabolism > Nucleotide metabolism

Pyrimidine deoxyribonucleotide biosynthesis, UDP => dTTP (module M00938, complete in this genome)
(1) UDP => dUDP. dUDP + Thioredoxin disulfide + H2O <=> Thioredoxin + UDP (R02018, EC 1.17.4.1). Catalysed by ribonucleoside-diphosphate reductase alpha chain: WS70_02815, WS70_19815, WS70_28370; ribonucleoside-diphosphate reductase beta chain: WS70_02820.
(2) dUDP <=> dUTP. ATP + dUDP <=> ADP + dUTP (R02331, EC 2.7.4.6). Catalysed by nucleoside-diphosphate kinase: WS70_09245.
(3) dUTP => dUMP. dUTP + H2O <=> dUMP + Diphosphate (R02100, EC 3.6.1.23). Catalysed by dUTP diphosphatase: WS70_04555.
(4) dUMP => dTMP. dUMP + 5,10-Methylenetetrahydrofolate <=> Dihydrofolate + dTMP (R02101, EC 2.1.1.45). Catalysed by thymidylate synthase: thyA (WS70_12405), WS70_23080.
(5) dTMP => dTDP. ATP + dTMP <=> ADP + dTDP (R02094, EC 2.7.4.9). Catalysed by dTMP kinase: tmk (WS70_07540).
(6) dTDP <=> dTTP. ATP + dTDP <=> ADP + dTTP (R02093, EC 2.7.4.6). Catalysed by nucleoside-diphosphate kinase: WS70_09245.

Pyrimidine ribonucleotide biosynthesis, UMP => UDP/UTP,CDP/CTP (module M00052, complete in this genome)
(1) UMP <=> UDP. ATP + UMP <=> ADP + UDP (R00158, EC 2.7.4.22). Catalysed by uridylate kinase: WS70_06880.
(2) UDP <=> UTP. ATP + UDP <=> ADP + UTP (R00156, EC 2.7.4.6). Catalysed by nucleoside-diphosphate kinase: WS70_09245.
(3) UTP => CTP. ATP + UTP + Ammonia <=> ADP + Orthophosphate + CTP (R00571, EC 6.3.4.2). Catalysed by CTP synthase: pyrG (WS70_06375). Alternatively: ATP + UTP + L-Glutamine + H2O <=> ADP + Orthophosphate + CTP + L-Glutamate (R00573, EC 6.3.4.2). Catalysed by CTP synthase: pyrG.
(4) CTP <=> CDP. ATP + CDP <=> ADP + CTP (R00570, EC 2.7.4.6). Catalysed by nucleoside-diphosphate kinase: WS70_09245.

Deoxyribonucleotide biosynthesis, ADP/GDP/CDP/UDP => dATP/dGTP/dCTP/dUTP (module M00053, complete in this genome)
(1) ADP => dADP. dADP + Thioredoxin disulfide + H2O <=> Thioredoxin + ADP (R02017, EC 1.17.4.1). Catalysed by ribonucleoside-diphosphate reductase alpha chain: WS70_02815, WS70_19815, WS70_28370; ribonucleoside-diphosphate reductase beta chain: WS70_02820.
(2) dADP => dATP. ATP + dADP <=> ADP + dATP (R01137, EC 2.7.4.6). Catalysed by nucleoside-diphosphate kinase: WS70_09245.
(3) New starting compound: GDP => dGDP. dGDP + Thioredoxin disulfide + H2O <=> GDP + Thioredoxin (R02019, EC 1.17.4.1). Catalysed by ribonucleoside-diphosphate reductase alpha chain: WS70_02815, WS70_19815, WS70_28370; ribonucleoside-diphosphate reductase beta chain: WS70_02820.
(4) dGDP => dGTP. ATP + dGDP <=> ADP + dGTP (R01857, EC 2.7.4.6). Catalysed by nucleoside-diphosphate kinase: WS70_09245.
(5) New starting compound: CDP => dCDP. dCDP + Thioredoxin disulfide + H2O <=> Thioredoxin + CDP (R02024, EC 1.17.4.1). Catalysed by ribonucleoside-diphosphate reductase alpha chain: WS70_02815, WS70_19815, WS70_28370; ribonucleoside-diphosphate reductase beta chain: WS70_02820.
(6) dCDP <=> dCTP. ATP + dCDP <=> ADP + dCTP (R02326, EC 2.7.4.6). Catalysed by nucleoside-diphosphate kinase: WS70_09245.
(7) New starting compound: UDP => dUDP. Reaction R02018 (WS70_02815, WS70_19815, WS70_28370, WS70_02820), as in step 1 of module M00938.
(8) dUDP <=> dUTP. Reaction R02331 (WS70_09245), as in step 2 of module M00938.

De novo pyrimidine biosynthesis, glutamine (+ PRPP) => UMP (module M00051, partly present)
(1) L-Glutamine => Carbamoyl phosphate. 2 ATP + L-Glutamine + HCO3- + H2O <=> 2 ADP + Orthophosphate + L-Glutamate + Carbamoyl phosphate (R00575, EC 6.3.5.5). Catalysed by carbamoyl-phosphate synthase large subunit: carB (WS70_10965); carbamoyl-phosphate synthase small subunit: WS70_10975.
(2) Carbamoyl phosphate => N-Carbamoyl-L-aspartate. Carbamoyl phosphate + L-Aspartate <=> Orthophosphate + N-Carbamoyl-L-aspartate (R01397, EC 2.1.3.2). Catalysed by aspartate carbamoyltransferase catalytic subunit: pyrB (WS70_13710), WS70_23440.
(3) N-Carbamoyl-L-aspartate <=> (S)-Dihydroorotate. (S)-Dihydroorotate + H2O <=> N-Carbamoyl-L-aspartate (R01993, EC 3.5.2.3). Catalysed by dihydroorotase: WS70_03185, WS70_13705.
(4) (S)-Dihydroorotate <=> Orotate. (S)-Dihydroorotate + Quinone <=> Orotate + Hydroquinone (R01868, EC 1.3.5.2). Catalysed by dihydroorotate dehydrogenase: WS70_09515.
(5) Orotate + 5-Phospho-alpha-D-ribose 1-diphosphate <=> Orotidine 5'-phosphate. Orotidine 5'-phosphate + Diphosphate <=> Orotate + 5-Phospho-alpha-D-ribose 1-diphosphate (R01870, EC 2.4.2.10). Catalysed by orotate phosphoribosyltransferase: WS70_01375.
(6) Orotidine 5'-phosphate => UMP. Orotidine 5'-phosphate <=> UMP + CO2 (R00965, EC 4.1.1.23). Catalysed by orotidine-5'-phosphate decarboxylase: pyrF (WS70_02960).

Further reactions
3-Ureidopropionate => beta-Alanine. 3-Ureidopropionate + H2O <=> beta-Alanine + CO2 + Ammonia (R00905, EC 3.5.1.6). Catalysed by beta-ureidopropionase / N-carbamoyl-L-amino-acid hydrolase: WS70_12370, WS70_21690.
(R)-3-Ureidoisobutyrate => (R)-3-Amino-2-methylpropanoate. (R)-3-Ureidoisobutyrate + H2O <=> (R)-3-Amino-2-methylpropanoate + CO2 + Ammonia (R04666, EC 3.5.1.6). Catalysed by beta-ureidopropionase / N-carbamoyl-L-amino-acid hydrolase: WS70_12370, WS70_21690.
3-Oxopropanoate => 3-Hydroxypropanoate. 3-Hydroxypropanoate + NADP+ <=> 3-Oxopropanoate + NADPH + H+ (R09289, EC 1.1.1.-). Catalysed by 3-hydroxypropanoate dehydrogenase: WS70_21870; 3-hydroxy acid dehydrogenase / malonic semialdehyde reductase: WS70_14070.
Uracil => UMP. UMP + Diphosphate <=> Uracil + 5-Phospho-alpha-D-ribose 1-diphosphate (R00966, EC 2.4.2.9). Catalysed by uracil phosphoribosyltransferase: WS70_11985; pyrimidine operon attenuation protein / uracil phosphoribosyltransferase: WS70_13715.
UMP => Uridine. UMP + H2O <=> Uridine + Orthophosphate (R00963, EC 3.1.3.5). Catalysed by 5'/3'-nucleotidase: WS70_09285.
dUMP => dUDP. ATP + dUMP <=> ADP + dUDP (R02098, EC 2.7.4.9). Catalysed by dTMP kinase: tmk.
dUMP => Deoxyuridine. dUMP + H2O <=> Deoxyuridine + Orthophosphate (R02102, EC 3.1.3.5). Catalysed by 5'/3'-nucleotidase: WS70_09285.
Deoxyuridine <=> Uracil. Deoxyuridine + Orthophosphate <=> Uracil + 2-Deoxy-D-ribose 1-phosphate (R02484, EC 2.4.2.4). Catalysed by thymidine phosphorylase: WS70_27320.
dTMP => Thymidine. dTMP + H2O <=> Thymidine + Orthophosphate (R01569, EC 3.1.3.5). Catalysed by 5'/3'-nucleotidase: WS70_09285.
Thymidine <=> Thymine + 2-Deoxy-D-ribose 1-phosphate. Thymidine + Orthophosphate <=> Thymine + 2-Deoxy-D-ribose 1-phosphate (R01570, EC 2.4.2.4). Catalysed by thymidine phosphorylase: WS70_27320.
dTTP => dTMP. dTTP + H2O <=> dTMP + Diphosphate (R11323, EC 3.6.1.-). Catalysed by nucleoside triphosphate pyrophosphatase: WS70_12020.
UTP => UMP. UTP + H2O <=> UMP + Diphosphate (R00662, EC 3.6.1.-). Catalysed by nucleoside triphosphate pyrophosphatase: WS70_12020.
UTP => dUTP. UTP + Formate <=> dUTP + CO2 + H2O (R11635, EC 1.1.98.6). Catalysed by ribonucleoside-triphosphate reductase (formate): WS70_05945.
CTP => CMP. CTP + H2O <=> CMP + Diphosphate (R00515, EC 3.6.1.-). Catalysed by nucleoside triphosphate pyrophosphatase: WS70_12020.
Cytosine => Uracil. Cytosine + H2O <=> Uracil + Ammonia (R00974, EC 3.5.4.1). Catalysed by cytosine/creatinine deaminase: WS70_21135.
CMP => Cytidine. CMP + H2O <=> Cytidine + Orthophosphate (R00511, EC 3.1.3.5). Catalysed by 5'/3'-nucleotidase: WS70_09285.
CMP <=> CDP. ATP + CMP <=> ADP + CDP (R00512, EC 2.7.4.25). Catalysed by CMP/dCMP kinase: WS70_12630.
dCMP => Deoxycytidine. dCMP + H2O <=> Deoxycytidine + Orthophosphate (R01664, EC 3.1.3.5). Catalysed by 5'/3'-nucleotidase: WS70_09285.
dCMP <=> dCDP. ATP + dCMP <=> ADP + dCDP (R01665, EC 2.7.4.25). Catalysed by CMP/dCMP kinase: WS70_12630.
2'-Deoxy-5-hydroxymethylcytidine-5'-diphosphate => 2'-Deoxy-5-hydroxymethylcytidine-5'-triphosphate. 2'-Deoxy-5-hydroxymethylcytidine-5'-diphosphate + ATP <=> 2'-Deoxy-5-hydroxymethylcytidine-5'-triphosphate + ADP (R00139, EC 2.7.4.6). Catalysed by nucleoside-diphosphate kinase: WS70_09245.
Deoxycytidine => Deoxyuridine. Deoxycytidine + H2O <=> Deoxyuridine + Ammonia (R02485, EC 3.5.4.5). Catalysed by cytidine deaminase: WS70_27315.
dCTP => dUTP. dCTP + H2O <=> dUTP + Ammonia (R02325, EC 3.5.4.13). Catalysed by dCTP deaminase: dcd (WS70_04950).
Cytidine => Uridine. Cytidine + H2O <=> Uridine + Ammonia (R01878, EC 3.5.4.5). Catalysed by cytidine deaminase: WS70_27315.
CTP => dCTP. CTP + Formate <=> dCTP + CO2 + H2O (R11636, EC 1.1.98.6). Catalysed by ribonucleoside-triphosphate reductase (formate): WS70_05945.
5-Methylcytosine => Thymine. 5-Methylcytosine + H2O <=> Thymine + Ammonia (R01411, EC 3.5.4.1). Catalysed by cytosine/creatinine deaminase: WS70_21135.
3'-UMP => Uridine. 3'-UMP + H2O <=> Uridine + Orthophosphate (R01877, EC 3.1.3.6). Catalysed by 5'/3'-nucleotidase: WS70_09285.
3'-CMP => Cytidine. 3'-CMP + H2O <=> Cytidine + Orthophosphate (R02370, EC 3.1.3.6). Catalysed by 5'/3'-nucleotidase: WS70_09285.

Modules complete in this genome
Pyrimidine ribonucleotide biosynthesis, UMP => UDP/UTP,CDP/CTP (M00052)
Deoxyribonucleotide biosynthesis, ADP/GDP/CDP/UDP => dATP/dGTP/dCTP/dUTP (M00053)
Pyrimidine deoxyribonucleotide biosynthesis, UDP => dTTP (M00938)
